One subsystem of EMBL GEMs Atopococcus tabaci DSM 17538, a genome-scale metabolic model of Atopococcus tabaci DSM 17538: 4 reactions and 4 genes.
The model file names no subsystems; reactions are grouped by the subsystem or pathway that their identifiers have in BiGG, VMH, KEGG or MetaCyc, so a group may be only a fragment of its pathway.

1. D-serine dehydrogenase
   NADP+ + D-Serine <-> 2-Aminomalonate semialdehyde + H+ + NADPH  (cytosol)

2. L-serine dehydrogenase, EC 1.1.1.276
   NADP+ + L-Serine <-> 2-Aminomalonate semialdehyde + H+ + NADPH  (cytosol)
   Genes: WP_028274645.1

3. Glycerate kinase, EC 2.7.1.31
   ATP + (R)-Glycerate -> D-Glycerate 2-phosphate + ADP + H+  (cytosol)
   Genes: WP_028273357.1 or WP_028273731.1

4. D-serine deaminase, EC 4.3.1.18
   D-Serine -> Ammonium + Pyruvate  (cytosol)
   Genes: WP_084172205.1

Genes: WP_028273357.1, WP_028273731.1, WP_028274645.1, WP_084172205.1

Subsystem: Glycine and Serine Metabolism